Organism: Thalassiosira oceanica. Proteins placed by automatic annotation (unreviewed entries).

Sub-pathway: L-cysteine from L-homocysteine and L-serine
Step 1 of 2: cystathionine beta-synthase (EC 4.2.1.22). Genes: THAOC_04795 (K0TIE9)
  L-homocysteine + L-serine = L,L-cystathionine + H2O [RHEA:10112]

Not placed at a step:
Other members. Genes: THAOC_22199 (K0RXP5)

Pathway: L-cysteine biosynthesis (amino-acid biosynthesis) in Thalassiosira oceanica.
